# Protein homeostasis > ubiquitin-proteasome system > ubiquitin-fold protein conjugation > SUMO conjugation (sumoylation) > SUMO E3 ligase activities > E3 ligase (SIZ1)

Organism: Brassica rapa
Source: MapMan bin assignment (PLAZA 5.0)

Genes assigned to this bin (3):
- BraA02t05729Z
- BraA06t25231Z
- BraA10t43843Z

Identifier: 19.2.2.2.4.1
Parent bin: Protein homeostasis > ubiquitin-proteasome system > ubiquitin-fold protein conjugation > SUMO conjugation (sumoylation) > SUMO E3 ligase activities
